CDP-diacylglycerol biosynthesis in Streptomyces abyssalis

Class: Phospholipid metabolism. Proteins placed by automatic annotation (unreviewed entries).

Sub-pathway: CDP-diacylglycerol from sn-glycerol 3-phosphate
Step 3 of 3: phosphatidate cytidylyltransferase (EC 2.7.7.41). Genes: AN215_26305 (A0A1E7JHD1)
  a 1,2-diacyl-sn-glycero-3-phosphate + CTP + H(+) = a CDP-1,2-diacyl-sn-glycerol + diphosphate [RHEA:16229]
